Organism: Burkholderia gladioli BSR3. Proteins placed by automatic annotation (unreviewed entries).

Member: alpha,alpha-trehalose-phosphate synthase (UDP-forming) (EC 2.4.1.15). Genes: bgla_1g11230 (F2LAX4), bgla_1g30880 (F2LFR3), bgla_2g20450 (F2LMN7), bgla_2g22670 (F2LMU9)
  D-glucose 6-phosphate + UDP-alpha-D-glucose = alpha,alpha-trehalose 6-phosphate + UDP + H(+) [RHEA:18889]
Member: trehalose-phosphatase (EC 3.1.3.12). Genes: bgla_1g11220 (F2LAX3)
  alpha,alpha-trehalose 6-phosphate + H2O = alpha,alpha-trehalose + phosphate [RHEA:23420]
Other members. Genes: bgla_2g09330 (F2LJU6)

Pathway: trehalose biosynthesis (glycan biosynthesis) in Burkholderia gladioli BSR3.
